# Predicted complex AP4E1-AP4M1-AP4S1-CLEC4G and others
Organism: Homo sapiens
Complex Portal accession: CPX-14915

Components:
AP4M1 (AP-4 complex subunit mu-1, UniProt O00189)
CLEC4G (C-type lectin domain family 4 member G, UniProt Q6UXB4)
TEPSIN (AP-4 complex accessory subunit Tepsin, UniProt Q96N21)
AP4E1 (AP-4 complex subunit epsilon-1, UniProt Q9UPM8)
AP4S1 (AP-4 complex subunit sigma-1, UniProt Q9Y587)

hu.MAP: huMAP3_03145.1
Evidence: machine learning method evidence used in automatic assertion (ECO:0008004)